L-arginine biosynthesis in Bartonella ancashensis

Class: Amino-acid biosynthesis. Proteins placed by automatic annotation (unreviewed entries).

Sub-pathway: N(2)-acetyl-L-ornithine from L-glutamate
Step 1 of 4: amino-acid N-acetyltransferase (EC 2.3.1.1); glutamate N-acetyltransferase (EC 2.3.1.35). Genes: argJ (PU02_1288, A0A0M4LKQ1)
  L-glutamate + acetyl-CoA = N-acetyl-L-glutamate + CoA + H(+) [RHEA:24292]
  N(2)-acetyl-L-ornithine + L-glutamate = N-acetyl-L-glutamate + L-ornithine [RHEA:15349]
Step 2 of 4: acetylglutamate kinase (EC 2.7.2.8). Genes: argB (PU02_0509, A0A0M5L102)
  N-acetyl-L-glutamate + ATP = N-acetyl-L-glutamyl 5-phosphate + ADP [RHEA:14629]
Step 4 of 4: acetylornithine transaminase (EC 2.6.1.11). Genes: argD (PU02_0548, A0A0M4M326)
  N(2)-acetyl-L-ornithine + 2-oxoglutarate = N-acetyl-L-glutamate 5-semialdehyde + L-glutamate [RHEA:18049]

Sub-pathway: carbamoyl phosphate from bicarbonate
Step 1 of 1: carbamoyl-phosphate synthase (glutamine-hydrolyzing) (EC 6.3.5.5). Genes: carA (PU02_0786, A0A0M4L864)
  hydrogencarbonate + L-glutamine + 2 ATP + H2O = carbamoyl phosphate + L-glutamate + 2 ADP + phosphate + 2 H(+) [RHEA:18633]
  L-glutamine + H2O = L-glutamate + NH4(+) [RHEA:15889]
Step 1 of 1: carbamoyl-phosphate synthase (glutamine-hydrolyzing) (EC 6.3.5.5); carbamoyl-phosphate synthase (ammonia) (EC 6.3.4.16). Genes: carB (PU02_0784, A0A0M5KSL7)
  hydrogencarbonate + L-glutamine + 2 ATP + H2O = carbamoyl phosphate + L-glutamate + 2 ADP + phosphate + 2 H(+) [RHEA:18633]
  hydrogencarbonate + NH4(+) + 2 ATP = carbamoyl phosphate + 2 ADP + phosphate + 2 H(+) [RHEA:18029]

Sub-pathway: L-arginine from L-ornithine and carbamoyl phosphate
Step 2 of 3: argininosuccinate synthase (EC 6.3.4.5). Genes: argG (PU02_0473, A0A0M4M2X2)
  L-citrulline + L-aspartate + ATP = 2-(N(omega)-L-arginino)succinate + AMP + diphosphate + H(+) [RHEA:10932]
Step 3 of 3: argininosuccinate lyase (EC 4.3.2.1). Genes: argH (PU02_0406, A0A0M4L6F4)
  2-(N(omega)-L-arginino)succinate = fumarate + L-arginine [RHEA:24020]
